# Viral life cycle - HIV-1 - Sphingobium fuliginis KK22
KEGG pathway sbar03250
Organism: Sphingobium fuliginis KK22 (Prokaryotes > Bacteria > Alphaproteobacteria > Sphingobium)
Derived from the reference map by orthology, which does not show that the pathway is active here.
Class: Genetic Information Processing > Information processing in viruses

[Genes]
H5V43_00010: peptidylprolyl isomerase [K03767; EC 5.2.1.8]
H5V43_17805: peptidylprolyl isomerase [K03767; EC 5.2.1.8]
